AGORA2 Rudanella lutea DSM 19387: Fructose and mannose metabolism
Organism: Rudanella lutea DSM 19387
15 reactions and 18 genes.

1. D-Fructose 1-Phosphate D-Glyceraldehyde-3-Phosphate-Lyase, EC 4.1.2.13
   D-Fructose 1-phosphate ⇌ Dihydroxyacetone phosphate + D-Glyceraldehyde  (cytosol)
   Genes: g.29244.CDS.1892

2. Rhamnulose-1-phosphate aldolase, EC 4.1.2.19
   L-Rhamnulose 1-phosphate ⇌ Dihydroxyacetone phosphate + (S)-lactaldehyde  (cytosol)
   Genes: g.29244.CDS.1195 and g.29244.CDS.1195

3. Triokinase, EC 2.7.1.28
   ATP + D-Glyceraldehyde → ADP + Glyceraldehyde 3-phosphate + H+  (cytosol)
   Genes: g.29244.CDS.867

4. Fucokinase, EC 2.7.1.52
   ATP + L-fucose → ADP + L-Fucose 1-phosphate + H+  (cytosol)
   Genes: g.29244.CDS.695

5. Mannose-1-Phosphate Guanylyltransferase (GDP), EC 2.7.7.22
   GDP + H+ + D-Mannose 1-phosphate → GDP-alpha-D-mannose(2-) + phosphate  (cytosol)
   Genes: g.29244.CDS.1756 or g.29244.CDS.1756

6. GDP-D-Mannose Dehydratase, EC 4.2.1.47
   GDP-alpha-D-mannose(2-) → GDP-4-dehydro-6-deoxy-alpha-D-mannose(2-) + H2O  (cytosol)
   Genes: g.29244.CDS.3690

7. GDP-L-Fucose Synthase, EC 1.1.1.271
   GDP-4-dehydro-6-deoxy-alpha-D-mannose(2-) + H+ + NADPH → GDP-L-fucose(2-) + NADP+  (cytosol)
   Genes: g.29244.CDS.2758

8. Alpha-galactosidase (EC 3.2.1.22)
   H2O + mannotriose (beta-1,4) ⇌ D-Galactose + Melibiose  (cytosol)
   Genes: g.29244.CDS.1626 or g.29244.CDS.1862

9. Phosphomannomutase, EC 5.4.2.8
   D-Mannose 1-phosphate ⇌ D-Mannose 6-phosphate  (cytosol)
   Genes: g.29244.CDS.1670

10. Mannose-6-Phosphate Isomerase, EC 5.3.1.8
   D-Mannose 6-phosphate ⇌ D-Fructose 6-phosphate  (cytosol)
   Genes: g.29244.CDS.1518

11. UTP:D-Fructose-6-Phosphate 1-Phosphotransferase
   D-Fructose 6-phosphate + UTP → D-Fructose 1,6-bisphosphate + H+ + UDP  (cytosol)
   Genes: g.29244.CDS.907

12. L-rhamnose isomerase, EC 5.3.1.14
   L-Rhamnose ⇌ L-Rhamnulose  (cytosol)
   Genes: g.29244.CDS.1530 or g.29244.CDS.1530

13. D-Sorbitol Dehydrogenase (D-Fructose Producing), EC 1.1.1.14, 1.1.1.15
   NAD+ + D-glucitol → D-Fructose + H+ + NADH  (cytosol)
   Genes: g.29244.CDS.872 or g.29244.CDS.1346

14. Hexokinase (D-Fructose:ATP), EC 2.7.1.1, 2.7.1.4
   ATP + D-Fructose → ADP + D-Fructose 6-phosphate + H+  (cytosol)
   Genes: g.29244.CDS.3377

15. xylose isomerase, EC 5.3.1.5
   D-glucose ⇌ D-Fructose  (cytosol)
   Genes: g.29244.CDS.889 or g.29244.CDS.4770

Genes: g.29244.CDS.1892, g.29244.CDS.695, g.29244.CDS.2758, g.29244.CDS.3690, g.29244.CDS.3377, g.29244.CDS.1756, g.29244.CDS.1518, g.29244.CDS.1626, g.29244.CDS.1862, g.29244.CDS.1670, g.29244.CDS.1530, g.29244.CDS.1195, g.29244.CDS.872, g.29244.CDS.1346, g.29244.CDS.867, g.29244.CDS.889, g.29244.CDS.4770, g.29244.CDS.907